Putative Transporters in Mycobacterium lentiflavum CSUR P1491
Subsystem of EMBL GEMs Mycobacterium lentiflavum CSUR P1491, a genome-scale metabolic model of Mycobacterium lentiflavum CSUR P1491. It holds 3 reactions and 1 gene.
The model file names no subsystems; reactions are grouped by the subsystem or pathway that their identifiers have in BiGG, VMH, KEGG or MetaCyc, so a group may be only a fragment of its pathway.

1. Cyanate transport via proton symport
   Cyanate [extracellular space] + H+ [extracellular space] → Cyanate [cytosol] + H+ [cytosol]

2. D-glucarate transport via proton symport, reversible
   D-Glucarate [extracellular space] + H+ [extracellular space] ⇌ D-Glucarate [cytosol] + H+ [cytosol]
   Genes: WP_090601102.1

3. 3-phenylpropionate transport via proton symport, reversible
   H+ [extracellular space] + Phenylpropanoate [extracellular space] ⇌ H+ [cytosol] + Phenylpropanoate [cytosol]